A KEGG organism pathway
Organism: Paraburkholderia xenovorans LB400 (Prokaryotes > Bacteria > Betaproteobacteria > Paraburkholderia)
Projected from a reference pathway through KEGG orthologs, so not all of it need apply to this organism.

Reaction sequence 1 (genes listed for only part of it):
(1) 5-Phospho-alpha-D-ribose 1-diphosphate <=> 1-(5-Phospho-D-ribosyl)-ATP. 1-(5-Phospho-D-ribosyl)-ATP + Diphosphate <=> ATP + 5-Phospho-alpha-D-ribose 1-diphosphate (R01071, EC 2.4.2.17). Catalysed by ATP phosphoribosyltransferase: hisG (DR64_2567); ATP phosphoribosyltransferase regulatory subunit: hisZ (DR64_3764).
(2) 1-(5-Phospho-D-ribosyl)-ATP => Phosphoribosyl-AMP. 1-(5-Phospho-D-ribosyl)-ATP + H2O <=> Phosphoribosyl-AMP + Diphosphate (R04035, EC 3.6.1.31). Catalysed by phosphoribosyl-ATP pyrophosphohydrolase: hisE (DR64_2576).
(3) Phosphoribosyl-AMP => 5-(5-Phospho-D-ribosylaminoformimino)-1-(5-phosphoribosyl)-imidazole-4-carboxamide. Phosphoribosyl-AMP + H2O <=> 5-(5-Phospho-D-ribosylaminoformimino)-1-(5-phosphoribosyl)-imidazole-4-carboxamide (R04037, EC 3.5.4.19). Catalysed by phosphoribosyl-AMP cyclohydrolase: DR64_2575.
(4) 5-(5-Phospho-D-ribosylaminoformimino)-1-(5-phosphoribosyl)-imidazole-4-carboxamide <=> N-(5'-Phospho-D-1'-ribulosylformimino)-5-amino-1-(5''-phospho-D-ribosyl)-4-imidazolecarboxamide (R04640, EC 5.3.1.16). Catalysed by phosphoribosylformimino-5-aminoimidazole carboxamide ribotide isomerase: hisA (DR64_2573), DR64_4787.
(5) N-(5'-Phospho-D-1'-ribulosylformimino)-5-amino-1-(5''-phospho-D-ribosyl)-4-imidazolecarboxamide => D-erythro-1-(Imidazol-4-yl)glycerol 3-phosphate. N-(5'-Phospho-D-1'-ribulosylformimino)-5-amino-1-(5''-phospho-D-ribosyl)-4-imidazolecarboxamide + L-Glutamine <=> D-erythro-1-(Imidazol-4-yl)glycerol 3-phosphate + 1-(5'-Phosphoribosyl)-5-amino-4-imidazolecarboxamide + L-Glutamate (R04558, EC 4.3.2.10). Catalysed by imidazole glycerol-phosphate synthase subunit HisF: hisF (DR64_2574); imidazole glycerol-phosphate synthase subunit HisH: hisH (DR64_2572).
(6) D-erythro-1-(Imidazol-4-yl)glycerol 3-phosphate => 3-(Imidazol-4-yl)-2-oxopropyl phosphate. D-erythro-1-(Imidazol-4-yl)glycerol 3-phosphate <=> 3-(Imidazol-4-yl)-2-oxopropyl phosphate + H2O (R03457, EC 4.2.1.19). Catalysed by imidazoleglycerol-phosphate dehydratase: DR64_2570.
(7) 3-(Imidazol-4-yl)-2-oxopropyl phosphate <=> L-Histidinol phosphate. L-Histidinol phosphate + 2-Oxoglutarate <=> 3-(Imidazol-4-yl)-2-oxopropyl phosphate + L-Glutamate (R03243, EC 2.6.1.9). Catalysed by histidinol-phosphate aminotransferase: hisC (DR64_1813), hisC (DR64_2569), hisC (DR64_3139).
(8) L-Histidinol phosphate => L-Histidinol. Reaction R03013. No gene is listed for this step.
(9) L-Histidinol => L-Histidinal. L-Histidinol + NAD+ <=> L-Histidinal + NADH + H+ (R03012, EC 1.1.1.23). Catalysed by histidinol dehydrogenase: hisD (DR64_2568).
(10) L-Histidinal => L-Histidine. L-Histidinal + H2O + NAD+ <=> L-Histidine + NADH + H+ (R01163, EC 1.1.1.23). Catalysed by histidinol dehydrogenase: hisD.

Reaction sequence 2:
(1) L-Histidine => Urocanate. L-Histidine <=> Urocanate + Ammonia (R01168, EC 4.3.1.3). Catalysed by histidine ammonia-lyase: DR64_3095, hutH (DR64_3646), hutH (DR64_5417), hutH (DR64_629), DR64_7131.
(2) Urocanate => 4-Imidazolone-5-propanoate. 4-Imidazolone-5-propanoate <=> Urocanate + H2O (R02914, EC 4.2.1.49). Catalysed by urocanate hydratase: hutU (DR64_627).
(3) 4-Imidazolone-5-propanoate => N-Formimino-L-glutamate. 4-Imidazolone-5-propanoate + H2O <=> N-Formimino-L-glutamate (R02288, EC 3.5.2.7). Catalysed by imidazolonepropionase: hutI (DR64_625).
(4) N-Formimino-L-glutamate => N-Formyl-L-glutamate. N-Formimino-L-glutamate + H2O <=> N-Formyl-L-glutamate + Ammonia (R02286, EC 3.5.3.13). Catalysed by formimidoylglutamate deiminase: hutF (DR64_624).
(5) N-Formyl-L-glutamate => L-Glutamate. N-Formyl-L-glutamate + H2O <=> Formate + L-Glutamate (R00525, EC 3.5.1.68). Catalysed by N-formylglutamate deformylase: hutG (DR64_623).
* Alternative to steps 4-5: N-Formimino-L-glutamate => L-Glutamate. N-Formimino-L-glutamate + H2O <=> L-Glutamate + Formamide (R02285, EC 3.5.3.8). Catalysed by formiminoglutamase: hutG (DR64_7348).

Further reactions:
* L-Histidine => Hercynine. L-Histidine + 3 S-Adenosyl-L-methionine + H+ <=> Hercynine + 3 S-Adenosyl-L-homocysteine (R01169, EC 2.1.1.44). Catalysed by L-histidine Nalpha-methyltransferase: egtD (DR64_5388).
* Imidazole-4-acetaldehyde => Imidazole-4-acetate. Imidazole-4-acetaldehyde + NAD+ + H2O <=> Imidazole-4-acetate + NADH + H+ (R04065, EC 1.2.1.3). Catalysed by aldehyde dehydrogenase (NAD+): DR64_1101, DR64_1296, DR64_4103, DR64_4478, DR64_4591, DR64_5051, DR64_6296, DR64_6705, DR64_6799, DR64_7727, DR64_8539.
* N-Methylhistamine => Methylimidazole acetaldehyde. N-Methylhistamine + H2O + Oxygen <=> Methylimidazole acetaldehyde + Ammonia + Hydrogen peroxide (R04674, EC 1.4.3.4). Catalysed by monoamine oxidase: DR64_6842.

Compounds on the reference map, across all species:
L-Glutamate; 2-Oxoglutarate; L-Aspartate; 5-Phospho-alpha-D-ribose 1-diphosphate; L-Histidine; Carnosine; Histamine; N-Formimino-L-glutamate; Urocanate; L-Histidinol; N-Formyl-L-aspartate; N-Formyl-L-glutamate; L-Histidinol phosphate; N(pi)-Methyl-L-histidine; beta-Alanyl-N(pi)-methyl-L-histidine; 3-(Imidazol-4-yl)-2-oxopropyl phosphate; L-Histidinal; 1-(5-Phospho-D-ribosyl)-ATP; Phosphoribosyl-AMP; Imidazole-4-acetate; Imidazol-5-yl-pyruvate; N-Formimino-L-aspartate; 4-Imidazolone-5-propanoate; 1-(5-Phosphoribosyl)imidazole-4-acetate; D-erythro-1-(Imidazol-4-yl)glycerol 3-phosphate; 1-(5'-Phosphoribosyl)-5-amino-4-imidazolecarboxamide; 5-(5-Phospho-D-ribosylaminoformimino)-1-(5-phosphoribosyl)-imidazole-4-carboxamide; N-(5'-Phospho-D-1'-ribulosylformimino)-5-amino-1-(5''-phospho-D-ribosyl)-4-imidazolecarboxamide; N-Methylhistamine; Imidazole-4-acetaldehyde; (1-Ribosylimidazole)-4-acetate; 4-Imidazolone-5-acetate; 4-(beta-Acetylaminoethyl)imidazole; Hydantoin-5-propionate; Imidazole lactate; Ergothioneine; Thiourocanic acid; 4-Oxoglutaramate; Hercynine; Methylimidazole acetaldehyde; Methylimidazoleacetic acid; N-Carbamyl-L-glutamate; Isoglutamine; Formylisoglutamine; Dihydrourocanate; S-(Hercyn-2-yl)-L-cysteine S-oxide; gamma-L-Glutamyl-S-(hercyn-2-yl)-L-cysteine S-oxide

The pathway described above: Histidine metabolism - Paraburkholderia xenovorans LB400
KEGG pathway bxb00340
Class: Metabolism > Amino acid metabolism

Modules complete in this genome:
* Histidine biosynthesis, PRPP => histidine (M00026)
* Histidine degradation, histidine => N-formiminoglutamate => glutamate (M00045)

Related pathways:
* Pentose phosphate pathway; Purine metabolism; Alanine, aspartate and glutamate metabolism
